LPS lipid A biosynthesis in Aquipseudomonas alcaligenes NBRC 14159

Class: Bacterial outer membrane biogenesis. Proteins placed by automatic annotation (unreviewed entries).

Member: UDP-N-acetylglucosamine diphosphorylase (EC 2.7.7.23); glucosamine-1-phosphate N-acetyltransferase (EC 2.3.1.157). Genes: glmU (PA6_038_00300, U3B3N3)
  N-acetyl-alpha-D-glucosamine 1-phosphate + UTP + H(+) = UDP-N-acetyl-alpha-D-glucosamine + diphosphate [RHEA:13509]
  alpha-D-glucosamine 1-phosphate + acetyl-CoA = N-acetyl-alpha-D-glucosamine 1-phosphate + CoA + H(+) [RHEA:13725]
Member: UDP-3-O-(3-hydroxymyristoyl)glucosamine N-acyltransferase (EC 2.3.1.191). Genes: lpxD (PA6_018_01210, U2ZPY8)
  a UDP-3-O-[(3R)-3-hydroxyacyl]-alpha-D-glucosamine + a (3R)-hydroxyacyl-[ACP] = a UDP-2-N,3-O-bis[(3R)-3-hydroxyacyl]-alpha-D-glucosamine + holo-[ACP] + H(+) [RHEA:53836]
Member: lipid-A-disaccharide synthase (EC 2.4.1.182). Genes: lpxB (PA6_018_01240, U2ZNS8)
  a lipid X + a UDP-2-N,3-O-bis[(3R)-3-hydroxyacyl]-alpha-D-glucosamine = a lipid A disaccharide + UDP + H(+) [RHEA:67828]
